A KEGG organism pathway
Organism: Candidatus Pelagibacter ubique (Prokaryotes > Bacteria > Alphaproteobacteria > Pelagibacter)
Projected from a reference pathway through KEGG orthologs, so not all of it need apply to this organism.
Only part of this genome's gene assignments is listed here.

Reactions:
- Acetyl-CoA <=> Acetoacetyl-CoA. 2 Acetyl-CoA <=> CoA + Acetoacetyl-CoA (R00238, EC 2.3.1.9). Catalysed by acetyl-CoA C-acetyltransferase: thlA (SAR11_0428).
- Succinate semialdehyde => Succinate. Succinate semialdehyde + NAD+ + H2O <=> Succinate + NADH + H+ (R00713, EC 1.2.1.16). Catalysed by succinate-semialdehyde dehydrogenase / glutarate-semialdehyde dehydrogenase: gabD (SAR11_0766).
- Succinate semialdehyde => Succinate. Succinate semialdehyde + NADP+ + H2O <=> Succinate + NADPH + H+ (R00714, EC 1.2.1.16, 1.2.1.79). Catalysed by succinate-semialdehyde dehydrogenase / glutarate-semialdehyde dehydrogenase: gabD.
- Propan-2-ol <=> Acetone. Propan-2-ol + NAD+ <=> Acetone + NADH + H+ (R10703, EC 1.1.1.-). Catalysed by NAD+-dependent secondary alcohol dehydrogenase Adh1: adhP (SAR11_0272).
- Succinate <=> Fumarate. Quinone + Succinate <=> Hydroquinone + Fumarate (R02164, EC 1.3.5.1). Catalysed by succinate dehydrogenase flavoprotein subunit: sdhA (SAR11_0243); succinate dehydrogenase iron-sulfur subunit: sdhB (SAR11_0242); succinate dehydrogenase cytochrome b subunit: sdhC (SAR11_1721); succinate dehydrogenase membrane anchor subunit: SAR11_0244.
- Pyruvate => (S)-2-Acetolactate. (S)-2-Acetolactate + CO2 <=> 2 Pyruvate (R00226, EC 2.2.1.6). Catalysed by acetolactate synthase I/II/III large subunit: ilvB (SAR11_0003), SAR11_0527; acetolactate synthase I/III small subunit: ilvH (SAR11_0002).
- (S)-3-Hydroxybutanoyl-CoA <=> Acetoacetyl-CoA. (S)-3-Hydroxybutanoyl-CoA + NAD+ <=> Acetoacetyl-CoA + NADH + H+ (R01975, EC 1.1.1.35). Catalysed by 3-hydroxyacyl-CoA dehydrogenase: fadB (SAR11_1333).
- Maleic acid <=> Fumarate (R01087, EC 5.2.1.1). Catalysed by maleate isomerase: SAR11_1339.

The pathway described above: Butanoate metabolism - Candidatus Pelagibacter ubique
KEGG pathway pub00650
Class: Metabolism > Carbohydrate metabolism
